Protein ubiquitination in Balaenoptera musculus

Class: Protein modification. Proteins placed by automatic annotation (unreviewed entries).

Member: non-specific serine/threonine protein kinase (EC 2.7.11.1). Genes: DCAF1 (A0A8B8YWU9)
  L-seryl-[protein] + ATP = O-phospho-L-seryl-[protein] + ADP + H(+) [RHEA:17989]
  L-threonyl-[protein] + ATP = O-phospho-L-threonyl-[protein] + ADP + H(+) [RHEA:46608]
Member: small monomeric GTPase (EC 3.6.5.2). Genes: RAB40C (A0A8B8V735), RAB40B (A0A8B8WA26)
  GTP + H2O = GDP + phosphate + H(+) [RHEA:19669]
Member: non-specific serine/threonine protein kinase (EC 2.7.11.1). Genes: DCAF1 (A0A8B8YUY2)
  L-threonyl-[protein] + ATP = O-phospho-L-threonyl-[protein] + ADP + H(+) [RHEA:46608]
  L-seryl-[protein] + ATP = O-phospho-L-seryl-[protein] + ADP + H(+) [RHEA:17989]
Other members. Genes: KLHL22 (A0A8B8V2H4), RNF125 (A0A8B8V315), KLHL20 (A0A8B8V396), ANAPC5 (A0A8B8V411), CHFR (A0A8B8V539), SMURF1 (A0A8B8V5D6), RNF40 (A0A8B8V7J0), ITCH (A0A8B8V8D3), SPSB3 (A0A8B8V9V4), RNF114 (A0A8B8VA31), DTX2 (A0A8B8VC75), ASB17 (A0A8B8VCT3), RBCK1 (A0A8B8VCY1), NEURL2 (A0A8B8VDF8), RNF2 (A0A8B8VDJ7), ANAPC16 (A0A8B8VJ17), MIB2 (A0A8B8VJU7), WWP1 (A0A8B8VM53), LOC118883383 (A0A8B8VMH2), SHARPIN (A0A8B8VMK4), DCAF13 (A0A8B8VN36), FBXO32 (A0A8B8VNI6), MYCBP2 (A0A8B8VR33), SPSB1 (A0A8B8VRM8), CUL4A (A0A8B8VRT8), SIAH3 (A0A8B8VTD3), SIAH1 (A0A8B8VVM7), WWP2 (A0A8B8VWI9), FBXO31 (A0A8B8VXG2), KLHL36 (A0A8B8VYD1), CBLC (A0A8B8VYZ6), RNF166 (A0A8B8VZK6), SMURF2 (A0A8B8W571), SOCS7 (A0A8B8W7Q8), RNF43 (A0A8B8WAJ5), ASB5 (A0A8B8WB75), FBXO25 (A0A8B8WB76), RNF170 (A0A8B8WBZ1), KCTD11 (A0A8B8WCC6), ASB11 (A0A8B8WCQ2), ASB9 (A0A8B8WD28), UBA1 (A0A8B8WEA6), HUWE1 (A0A8B8WGR1), CUL4B (A0A8B8WGU9), KLHL15 (A0A8B8WHH7), CBLL2 (A0A8B8WJA0), KLHL21 (A0A8B8WJY9), ASB13 (A0A8B8WLK0), ASB7 (A0A8B8WLS5), UBR1 (A0A8B8WLW0), HECTD1 (A0A8B8WM37), UBE3A (A0A8B8WN18), MKRN3 (A0A8B8WPN6), NEDD4 (A0A8B8WPR8), CUL2 (A0A8B8WQN6), SOCS4 (A0A8B8WR58), ASB2 (A0A8B8WRF6), PELI2 (A0A8B8WSY2), KLHL25 (A0A8B8WTG0), DCAF11 (A0A8B8WVF2), SKP1 (A0A8B8WY47), RNF126 (A0A8B8X1C2), MARCHF11 (A0A8B8X368), UHRF1 (A0A8B8X5R9), KLHL3 (A0A8B8X6I2), CBLB (A0A8B8X8T3), LTN1 (A0A8B8X984), DZIP3 (A0A8B8XA93), DTX3L (A0A8B8XB21), SIAH2 (A0A8B8XB99), SPSB4 (A0A8B8XBJ5), TTC3 (A0A8B8XBP1), RNF168 (A0A8B8XBX4), FBXL5 (A0A8B8XFS2), UBA6 (A0A8B8XGZ6), ANAPC4 (A0A8B8XIP8), ANAPC2 (A0A8B8XNK8), LOC118897090 (A0A8B8XQE3), RNF20 (A0A8B8XR04), ASB6 (A0A8B8XS32), HERC2 (A0A8B8XSI9), UBE4B (A0A8B8XT15), CUL3 (A0A8B8XTC0), UBR3 (A0A8B8XTC3), TRIP12 (A0A8B8XTG1), UBAC1 (A0A8B8XTZ5), HECW2 (A0A8B8XUT8), ASB1 (A0A8B8XVL3), ASB18 (A0A8B8XY38), PELI3 (A0A8B8XYZ9), SYVN1 (A0A8B8XZQ3), UBE4A (A0A8B8Y2E9), CBL (A0A8B8Y2P2), TRAF6 (A0A8B8Y3L0), MARCHF4 (A0A8B8Y3V5), LOC118899610 (A0A8B8Y4Q6), PRPF19 (A0A8B8Y6X0), KCTD21 (A0A8B8Y7V1), ASB4 (A0A8B8Y9L2), MKRN1 (A0A8B8YAP4), CBLL1 (A0A8B8YBP3), ASB15 (A0A8B8YDC1), ASB10 (A0A8B8YDK5), SPSB2 (A0A8B8YDN9), LOC118900952 (A0A8B8YDV2), HECW1 (A0A8B8YGL5), SOCS2 (A0A8B8YIY7), LOC118902352 (A0A8B8YJ63), ASB8 (A0A8B8YL14), DTX3 (A0A8B8YM61), LOC118901579 (A0A8B8YM80), RNF41 (A0A8B8YMN8), CRBN (A0A8B8YNG8), RNF5 (A0A8B8YPH8), FBXO9 (A0A8B8YQV7), LOC118903707 (A0A8B8YR46), ASB14 (A0A8B8YUV1), RING1 (A0A8B8YV21), RAD18 (A0A8B8YV70), RNF182 (A0A8B8YVC3), UBA7 (A0A8B8YVD6), RNF8 (A0A8B8YVY8), PRKN (A0A8B8YWY6), FBXO5 (A0A8B8YXK3), KLHL17 (A0A8B8YY53), UBR2 (A0A8B8YZI9), RNF146 (A0A8B8YZN4), ASB3 (A0A8B8Z086), PELI1 (A0A8B8Z292), TULP4 (A0A8B8Z5B5), LOC118906797 (A0A8B8Z699), ZNRF3 (A0A8B8Z6B2), WSB2 (A0A8B8Z6Q8), SOCS5 (A0A8B8Z6V1), NEDD4L (A0A8B8Z7G3), SH3RF3 (A0A8B8ZC21), RNF152 (A0A8B8ZCS2), UHRF2 (A0A8C0CEN5), FBXO45 (A0A8C0CJ66), CUL5 (A0A8C0CKC8), DTX4 (A0A8C0CPP0), DDB1 (A0A8C0CSH7), KEAP1 (A0A8C0D5I8), CISH (A0A8C0D8P2), SOCS6 (A0A8C0DEL0), LOC118881395 (A0A8C0DH82), ASB16 (A0A8C0DJ16), LOC118886720 (A0A8C0DLQ3), CUL1 (A0A8C0DLX8), WSB1 (A0A8C0DQ06), DTX1 (A0A8C0DT97), SOCS3 (A0A8C0E209), SOCS1 (A0A8C0E5C6), MARCHF9 (A0A8C0HZZ0), MIB1 (A0A8C0I1H7), RNF138 (A0A8C0I2R8)
